Selenocysteinyl-tRNA(Sec) biosynthesis in Wohlfahrtiimonas chitiniclastica SH04

Class: Aminoacyl-tRNA biosynthesis. Proteins placed by automatic annotation (unreviewed entries).

Sub-pathway: L-seryl-tRNA(Sec) from L-serine and tRNA(Sec)
Step 1 of 1: serine--tRNA ligase (EC 6.1.1.11). Genes: serS (F387_00955, L8XYG7)
  tRNA(Ser) + L-serine + ATP = L-seryl-tRNA(Ser) + AMP + diphosphate + H(+) [RHEA:12292]
  tRNA(Sec) + L-serine + ATP = L-seryl-tRNA(Sec) + AMP + diphosphate + H(+) [RHEA:42580]

Sub-pathway: selenocysteinyl-tRNA(Sec) from L-seryl-tRNA(Sec) (bacterial route)
Step 1 of 1: L-seryl-tRNA(Sec) selenium transferase (EC 2.9.1.1). Genes: selA (F387_01518, L8XUX5)
  L-seryl-tRNA(Sec) + selenophosphate + H(+) = L-selenocysteinyl-tRNA(Sec) + phosphate [RHEA:22728]
